MapMan bin: RNA biosynthesis > transcriptional regulation > Homeobox  transcription factor superfamily > transcription factor (zf-HD)
Species: Secale cereale
Database: MapMan bin assignment (PLAZA 5.0)
Identifier: 15.5.3.12
Parent bin: RNA biosynthesis > transcriptional regulation > Homeobox  transcription factor superfamily

Genes assigned to this bin (22):
- GWHGASIY025442
- GWHGASIY001094
- GWHGASIY026509
- GWHGASIY005368
- GWHGASIY026627
- GWHGASIY014084
- GWHGASIY015315
- GWHGASIY018417
- GWHGASIY019302
- GWHGASIY018812
- GWHGASIY017339
- GWHGASIY017952
- GWHGASIY032915
- GWHGASIY026626
- GWHGASIY026373
- GWHGASIY043223
- GWHGASIY008882
- GWHGASIY017451
- GWHGASIY037512
- GWHGASIY042302
- GWHGASIY027799
- GWHGASIY017358
